One subsystem of AGORA2 Rudanella lutea DSM 19387, a genome-scale metabolic model of Rudanella lutea DSM 19387, version 2.01: 3 reactions and 6 genes.

1. Formate Dehydrogenase, EC 1.2.1.2
   Formate + Nicotinamide adenine dinucleotide => Carbon dioxide + Nicotinamide adenine dinucleotide - reduced  (cytosol)
   Genes: g.29244.CDS.1754 or g.29244.CDS.1871

2. Glyoxylate Oxidase
   glyoxylate + Water + Nicotinamide adenine dinucleotide => 2 proton + Nicotinamide adenine dinucleotide - reduced + oxalate(2-)  (cytosol)
   Genes: g.29244.CDS.758 or g.29244.CDS.4238

3. hydroxypyruvate isomerase, EC 5.3.1.22
   3-hydroxypyruvate <=> 2-Hydroxy-3-oxopropanoate  (cytosol)
   Genes: g.29244.CDS.2426 or g.29244.CDS.2405

Subsystem: Glyoxylate and dicarboxylate metabolism